Organism: Bacteroides nordii CL02T12C05
Category: Metabolite Pathway / Metabolic
Propagated by homology from SMP0002094

Description:
Thioredoxins are a class of proteins that are used in redox reactions, and are found in all living organisms. In humans, they respond to reactive oxygen species, while in plants they are important for growth, photosynthesis, flowering and seed formation. In E. coli, thioredoxins catalyze a number of redox reactions, and are important in stress response, as well as other functions. In this pathway, oxidized thioredoxin is reduced by thioredoxin reductase, in order to form reduced thioredoxin. This reaction also uses NADPH as a cofactor. Reduced thioredoxin then, as part of a redox reaction, acts as the oxidizing agent and converts an oxidized electron acceptor into a reduced electron acceptor. This then produces oxidized thioredoxin, which can be further reduced and reused in other redox reactions.

Proteins:
Thioredoxin reductase

Genes in the diagram:
HMPREF1068_01370

Compounds and other labels in the diagram:
Hydrogen Ion; NADP; NADPH; oxidized electron acceptor; oxidized thioredoxin ; reduced electron acceptor; reduced thioredoxin

Reactions among these elements:
1. reduced thioredoxin + oxidized electron acceptor => oxidized thioredoxin  + reduced electron acceptor
2. oxidized thioredoxin  + NADPH + Hydrogen Ion => reduced thioredoxin + NADP; enzyme: thioredoxin reductase

Pathway: Thioredoxin Pathway (SMP0355931)